Organism: Streptococcus acidominimus. Proteins placed by automatic annotation (unreviewed entries).

Sub-pathway: AMP from IMP
Step 1 of 2: adenylosuccinate synthase (EC 6.3.4.4). Genes: purA (BU200_08050, A0A1Q8EBZ2)
  IMP + L-aspartate + GTP = N(6)-(1,2-dicarboxyethyl)-AMP + GDP + phosphate + 2 H(+) [RHEA:15753]
Step 2 of 2: adenylosuccinate lyase (EC 4.3.2.2). Genes: BU200_07200 (A0A1Q8ECD1)
  N(6)-(1,2-dicarboxyethyl)-AMP = fumarate + AMP [RHEA:16853]
  (2S)-2-[5-amino-1-(5-phospho-beta-D-ribosyl)imidazole-4-carboxamido]succinate = 5-amino-1-(5-phospho-beta-D-ribosyl)imidazole-4-carboxamide + fumarate [RHEA:23920]

Pathway: AMP biosynthesis via de novo pathway (purine metabolism) in Streptococcus acidominimus.
